Alanine and Aspartate Metabolism in Azoarcus olearius DQS4
Subsystem of EMBL GEMs Azoarcus olearius DQS4, a genome-scale metabolic model of Azoarcus olearius DQS4. It holds 11 reactions and 12 genes.
The model file names no subsystems; reactions are grouped by the subsystem or pathway that their identifiers have in BiGG, VMH, KEGG or MetaCyc, so a group may be only a fragment of its pathway.

1. Alanine racemase (ALAR), EC 5.1.1.1
   L-Alanine ⇌ D-Alanine  (cytosol)
   Genes: WP_065341547.1

2. D-Amino acid dehydrogenase (DAAD), EC 1.4.99.1
   D-Alanine + FAD + H2O → FADH2 + Ammonium + Pyruvate  (cytosol)
   Genes: WP_065341546.1

3. L-alanine transaminase (ALATA_L), EC 2.6.1.2
   2-Oxoglutarate + L-Alanine ⇌ L-Glutamate + Pyruvate  (cytosol)
   Genes: WP_011765813.1 or WP_065339768.1

4. Aspartate transaminase (ASPTA), EC 2.6.1.1
   2-Oxoglutarate + L-Aspartate ⇌ L-Glutamate + Oxaloacetate  (cytosol)
   Genes: WP_011765813.1 or WP_065339768.1 or WP_065341772.1

5. Aspartate semialdehyde dehydrogenase  irreversible (ASADi), EC 1.2.1.11
   4-Phospho-L-aspartate + H+ + NADPH → L-Aspartate 4-semialdehyde + NADP+ + Phosphate  (cytosol)
   Genes: WP_041642359.1

6. L-asparaginase (ASNNpp), EC 3.5.1.38
   L-Asparagine + H2O → L-Aspartate + Ammonium  (periplasm)
   Genes: WP_065339536.1

7. L-asparaginase (ASNN), EC 3.5.1.38
   L-Asparagine + H2O → L-Aspartate + Ammonium  (cytosol)
   Genes: WP_065339536.1

8. Asparagine synthase (glutamine-hydrolysing) (ASNS1), EC 6.3.5.4
   L-Aspartate + ATP + L-Glutamine + H2O → AMP + L-Asparagine + L-Glutamate + H+ + Diphosphate  (cytosol)
   Genes: WP_065341206.1 or WP_065341207.1 or WP_084018617.1

9. Asparagine synthetase (ASNS2), EC 6.3.1.1
   L-Aspartate + ATP + Ammonium → AMP + L-Asparagine + H+ + Diphosphate  (cytosol)
   Genes: WP_065339536.1

10. L-aspartate oxidase (ASPO1), EC 1.4.3.2
   L-Aspartate + H2O + O2 → Hydrogen peroxide + Ammonium + Oxaloacetate  (cytosol)
   Genes: WP_065340211.1

11. L-aspartase (ASPT), EC 4.3.1.1
   L-Aspartate → Fumarate + Ammonium  (cytosol)
   Genes: WP_011764172.1

Genes: WP_065341547.1, WP_011765813.1, WP_065339768.1, WP_041642359.1, WP_065339536.1, WP_065341206.1, WP_065341207.1, WP_084018617.1, WP_065340211.1, WP_011764172.1, WP_065341772.1, WP_065341546.1